NOTCH4
Organism: Homo sapiens
Evidence: text mining, prediction, high-throughput screens or automatic expansion of pathway diagrams; not curated as such by hand
Identifier: Q99466
Protein name: Neurogenic locus notch homolog protein 4

Text-mined or predicted regulation:
Signalling regulators without a cited paper, each acts on NOTCH4: AKT1 [Reactome]
ESR1 (Estrogen receptor) induces transcription of NOTCH4 [ExTRI; PMID 23917222]
HEY1 (Hairy/enhancer-of-split related with YRPW motif protein 1) induces transcription of NOTCH4 [ExTRI; PMID 12814948]
HEY2 (Hairy/enhancer-of-split related with YRPW motif protein 2) induces transcription of NOTCH4 [ExTRI; PMID 12814948]
STAT6 (Signal transducer and activator of transcription 6) induces transcription of NOTCH4 [ExTRI; PMID 24429829]
YBX1 (Y-box-binding protein 1) induces transcription of NOTCH4 [ExTRI; PMID 23593654]
Transcription factors without a cited paper, each regulates transcription of NOTCH4: ATF1 [ReMap, DoRothEA confidence D]; CEBPA, CTCF, E2F1, E2F4, EGR1, ETS1, FOS, HNF4A, MITF, PRDM14, ZNF263 [PAZAR, DoRothEA confidence D]; GATA2 [ARACNe-GTEx, PAZAR, DoRothEA confidence D]
Phosphorylation at Ser1495 by AKT1 [Reactome]
Phosphorylation at Ser1847 by AKT1 [Reactome]
Phosphorylation at Ser1865 by AKT1 [Reactome]
Phosphorylation at Ser1917 by AKT1 [Reactome]